Path2Models BMID000000142276: Fatty acid biosynthesis
Organism: Dictyostelium purpureum
8 reactions and 13 genes.
The model assigns no subsystems; reactions are grouped by the KEGG pathway of their KEGG reaction, so a group may be only a fragment of its pathway. Arrows are two-way because the pipeline did not curate directions.

- diphosphate(3-) + AMP + palmitoyl-CoA <=> palmitate + CoA + ATP in the intracellular. Palmitate:CoA ligase (AMP-forming) (EC 6.2.1.12, 6.2.1.3), encoded by DICPUDRAFT_46346 or DICPUDRAFT_47629 or DICPUDRAFT_154535 or DICPUDRAFT_157031 or DICPUDRAFT_157425. KEGG R01280.
- H(+) + 3-Oxostearoyl-[acp] + NADPH <=> 3-Hydroxyoctadecanoyl-[acp] + NADP(+) in the intracellular. R07763 (EC 1.1.1.100), encoded by DICPUDRAFT_78235. KEGG R07763.
- H2O + (2E)-Octadecenoyl-[acp] <=> 3-Hydroxyoctadecanoyl-[acp] in the intracellular. R07764 (EC 4.2.1.134), encoded by DICPUDRAFT_151830. KEGG R07764.
- H(+) + NADH(2-) + (2E)-Octadecenoyl-[acp] <=> Octadecanoyl-[acyl-carrier protein] + NAD(+) in the intracellular. R07765 (EC 1.3.1.93), encoded by DICPUDRAFT_52983. KEGG R07765.
- Oleoyl-[acyl-carrier protein] + 2 H2O + an oxidized electron acceptor <=> Octadecanoyl-[acyl-carrier protein] + AH2 + dioxygen in the intracellular. Acyl-[acyl-carrier-protein],hydrogen-donor:oxygen oxidoreductase (EC 1.14.19.2), encoded by DICPUDRAFT_45823 or DICPUDRAFT_52931. KEGG R03370.
- CoA + carboxyacetyl-[acyl-carrier protein] <=> malonyl-CoA(5-) + holo-[acyl-carrier protein] in the intracellular. Malonyl-CoA:[acyl-carrier-protein] S-malonyltransferase (EC 2.3.1.0, 2.3.1.39, 2.3.1.85, 2.3.1.86), encoded by DICPUDRAFT_38439. KEGG R01626.
- CO(2) + 3-Oxostearoyl-[acp] + holo-[acyl-carrier protein] <=> carboxyacetyl-[acyl-carrier protein] + palmitoyl-[acyl-carrier protein] in the intracellular. R07762 (EC 2.3.1.179, 2.3.1.199, 2.3.1.41), encoded by DICPUDRAFT_159984. KEGG R07762.
- H(+) + malonyl-CoA(5-) + ADP + phosphate <=> acetyl-CoA(4-) + ATP + bicarbonate in the intracellular. Acetyl-CoA:carbon-dioxide ligase (ADP-forming) (EC 6.4.1.2), encoded by DICPUDRAFT_50897. KEGG R00742.

Genes: DICPUDRAFT_38439, DICPUDRAFT_46346, DICPUDRAFT_47629, DICPUDRAFT_154535, DICPUDRAFT_157031, DICPUDRAFT_157425, DICPUDRAFT_50897, DICPUDRAFT_159984, DICPUDRAFT_78235, DICPUDRAFT_151830, DICPUDRAFT_52983, DICPUDRAFT_45823, DICPUDRAFT_52931